Organism: Croceibacterium xixiisoli. Proteins placed by automatic annotation (unreviewed entries).

Sub-pathway: GMP from XMP (L-Gln route)
Step 1 of 1: GMP synthase (glutamine-hydrolyzing) (EC 6.3.5.2). Genes: guaA (GRI97_01675, A0A6I4TRZ8)
  XMP + L-glutamine + ATP + H2O = GMP + L-glutamate + AMP + diphosphate + 2 H(+) [RHEA:11680]

Pathway: GMP biosynthesis (purine metabolism) in Croceibacterium xixiisoli.
